A KEGG organism pathway
Organism: Microcella humidisoli (Prokaryotes > Bacteria > Actinomycetota > Microcella)
Genes are placed on KEGG's reference pathway by orthology. The organism may not use every step.

[Reactions]
5-Fluoromuconolactone => 2-Maleylacetate. 5-Fluoromuconolactone + H2O <=> 2-Maleylacetate + Hydrofluoric acid (R08120, EC 3.1.1.45). Catalysed by carboxymethylenebutenolidase: NNL39_04280.
4-Fluoromuconolactone => 2-Maleylacetate. 4-Fluoromuconolactone + H2O <=> 2-Maleylacetate + Hydrofluoric acid (R08121, EC 3.1.1.45). Catalysed by carboxymethylenebutenolidase: NNL39_04280.

The pathway described above: Fluorobenzoate degradation - Microcella humidisoli
KEGG pathway mhum00364
Class: Metabolism > Xenobiotics biodegradation and metabolism
